Siroheme biosynthesis in Lacibacter cauensis

Class: Porphyrin-containing compound metabolism. Proteins placed by automatic annotation (unreviewed entries).

Sub-pathway: sirohydrochlorin from precorrin-2
Step 1 of 1: precorrin-2 dehydrogenase (EC 1.3.1.76). Genes: IQ13_3550 (A0A562SD10)
  precorrin-2 + NAD(+) = sirohydrochlorin + NADH + 2 H(+) [RHEA:15613]
